UDP-alpha-D-xylose biosynthesis in Paramaledivibacter caminithermalis DSM 15212

Class: Nucleotide-sugar biosynthesis. Proteins placed by automatic annotation (unreviewed entries).

Other members. Genes: SAMN02745912_00165 (A0A1M6JUQ3)
